Wnt signaling pathway - Fulmarus glacialis (Northern fulmar)
KEGG pathway fga04310
Organism: Fulmarus glacialis (Northern fulmar) (Eukaryotes > Animals > Birds > other Neoaves)
Genes are placed on KEGG's reference pathway by orthology. The organism may not use every step.
Class: Environmental Information Processing > Signal transduction

Interactions and regulation (reference wiring, genes placed by orthology):
  Key: -> activation, -| inhibition, => induced expression, =| repressed expression, --- binding, -+- dissociation, ..> indirect effect, -/- lost interaction, ... state change.
  RSPO1 is linked to LGR4/LGR5/LGR6 (relation type not given)
  RSPO1 -| ZNRF3
  ZNRF3 -| FZD3 group (FZD3, FZD4, FZD6, FZD10, 104077315 [FZD2], 104082413 [FZD1_7], 104078023 [FZD9_10])
  FZD3 group ..> 104077927 [DVL]
  104077927 [DVL] --- CSNK2A2/104080217 [CSNK2A]
  104073113 [CER1] -| WNT4 group (WNT4, WNT6, WNT7B, WNT7A, WNT8B, WNT8A, WNT9A, WNT16, 104080555 [WNT2], 104080867 [WNT2], 104072784 [WNT3], 104073666 [WNT3], 104075320 [WNT4], 104080228 [WNT5], 104083708 [WNT5], 104077669 [WNT9], 104076953 [WNT10], 104077452 [WNT11], 104081849 [WNT11])
  WNT4 group -> FZD3 group; LRP6/LRP5
  LRP6/LRP5 --- FZD3 group
  NOTUM -| WNT4 group
  SERPINF1 -| LRP6/LRP5
  FRZB/SFRP4 -| WNT4 group; FZD3 group
  104071103 [PKA] --- PSEN1
  104071103 [PKA] phosphorylates CTNNB1
  PSEN1 -> CTNNB1
  CTNNB1 -> TCF7L2/104083813 [LEF1]
  TCF7L2/104083813 [LEF1] => JUN; CCND1/CCND3; PPARD; MMP7
  CSNK1A1 --- AXIN1; CTNNB1
  AXIN1 --- CSNK1E; 104077927 [DVL]; APC; CTNNB1
  APC --- CTNNB1; 104077927 [DVL]
  SIRT1 -| CTNNB1
  RUVBL1 --- TCF7L2/104083813 [LEF1]; CTNNB1
  SMAD4 -> TCF7L2/104083813 [LEF1]
  CREBBP/104077708 [EP300] --- TCF7L2/104083813 [LEF1]
  NLK -| TCF7L2/104083813 [LEF1] (phosphorylation)
  WIF1 -| WNT4 group
  DKK2 -| LRP6/LRP5
  SOST -| LRP6/LRP5
  BAMBI -> LRP6/LRP5; FZD3 group (binding/association)
  BAMBI -> 104077927 [DVL]
  APCDD1L/APCDD1 -| WNT4 group; LRP6/LRP5
  NKD1 -> 104077927 [DVL]
  NKD1 -| 104077927 [DVL]
  104077927 [DVL] ..> RAC1/RAC3/104080594 [RAC2]
  104077927 [DVL] --- VANGL1; PRICKLE1/104080830 [PRICKLE]
  PRICKLE1/104080830 [PRICKLE] --- VANGL1
  RAC1/RAC3/104080594 [RAC2] -> MAPK8/MAPK9
  SENP2 -| 104077927 [DVL]
  APC --- SKP1
  SKP1 --- TBL1XR1/104070177 [TBL1]
  TBL1XR1/104070177 [TBL1] --- APC
  TBL1XR1/104070177 [TBL1] ubiquitinates CTNNB1
  SIAH1 --- CACYBP; CTNNB1
  CACYBP --- SKP1
  104069585 [FBXW1_11]/104074872 [FBXW1_11] ubiquitinates CTNNB1
  104069585 [FBXW1_11]/104074872 [FBXW1_11] --- SKP1
  SKP1 --- CUL1
  CUL1 --- RBX1
  CTNNBIP1 -| CTNNB1
  CTBP1/CTBP2/104070359 [CTBP] -| TCF7L2/104083813 [LEF1]
  TLE4/104070425 [GRO]/104082476 [GRO] -| TCF7L2/104083813 [LEF1]
  RHOA ..> MAPK8/MAPK9
  RHOA -+- DAAM2
  RHOA -> ROCK2
  DAAM2 --- 104077927 [DVL]
  104077452 [WNT11]/104081849 [WNT11] -> FZD3 group
  FZD3 group --- ROR2/104079723 [ROR1]; RYK
  INVS --- 104077927 [DVL]
  104080228 [WNT5]/104083708 [WNT5] -> FZD3 group
  FZD3 group ..> PLCB1/PLCB2/PLCB4
  PLCB1/PLCB2/PLCB4 is linked to CAMK2D/104078326 [CAMK2]/104083485 [CAMK2], PPP3CB/PPP3CC/PPP3R1 and 104075855 [PRKCA] via Calcium cation
  PPP3CB/PPP3CC/PPP3R1 dephosphorylates NFATC1/NFATC3/104074447 [NFATC1]

Genes:
  104080555: protein Wnt-2-like [K00182]
  104080867: LOW QUALITY PROTEIN: protein Wnt-2b-like [K00182]
  104072784: protein Wnt-3a [K00312]
  104073666: proto-oncogene Wnt-3 [K00312]
  104075320: protein Wnt-4a-like [K00408]
  WNT4 (104081256): protein Wnt-4 [K00408]
  104080228: protein Wnt-5a [K00444]
  104083708: protein Wnt-5b [K00444]
  WNT6 (104078926): protein Wnt-6 [K00445]
  WNT7B (104074409): protein Wnt-7b [K00572]
  WNT7A (104081899): protein Wnt-7a [K00572]
  WNT8B (104077521): protein Wnt-8b [K00714]
  WNT8A (104083197): protein Wnt-8a [K00714]
  WNT9A (104077622): protein Wnt-9a [K01064]
  104077669: protein Wnt-9b-like [K01064]
  104076953: LOW QUALITY PROTEIN: protein Wnt-10a-like [K01357]
  104077452: protein Wnt-11 [K01384]
  104081849: LOW QUALITY PROTEIN: protein Wnt-11b-like [K01384]
  WNT16 (104075869): protein Wnt-16 [K01558]
  104073113: cerberus-like [K01645]
  NOTUM (104071507): protein notum homolog [K19882; EC 3.1.1.98]
  WIF1 (104074131): wnt inhibitory factor 1 [K01691]
  SOST (104071512): sclerostin [K16834]
  DKK2 (104080846): dickkopf-related protein 2 [K02165]
  SERPINF1 (104071011): pigment epithelium-derived factor [K19614]
  FRZB (104080010): secreted frizzled-related protein 3 [K25481]
  SFRP4 (104075656): secreted frizzled-related protein 4 [K02185]
  RSPO1 (104070869): R-spondin-1 [K19471]
  LGR4 (104077537): leucine-rich repeat-containing G-protein coupled receptor 4 [K04309]
  LGR5 (104073709): leucine-rich repeat-containing G-protein coupled receptor 5 [K04308]
  LGR6 (104074883): leucine-rich repeat-containing G-protein coupled receptor 6 [K08399]
  ZNRF3 (104070562): E3 ubiquitin-protein ligase ZNRF3 [K16273; EC 2.3.2.27]
  104082413: frizzled-7 [K02432]
  104077315: frizzled-2 [K02235]
  FZD3 (104080616): frizzled-3 [K02329]
  FZD4 (104075458): frizzled-4 [K02354]
  FZD6 (104074581): frizzled-6 [K02376]
  FZD10 (104070923): frizzled-10 [K02842]
  104078023: frizzled-9 [K02842]
  LRP6 (104069860): low-density lipoprotein receptor-related protein 6 [K03068]
  LRP5 (104080329): low-density lipoprotein receptor-related protein 5 [K03068]
  BAMBI (104084133): BMP and activin membrane-bound inhibitor homolog [K10162]
  APCDD1L (104079614): LOW QUALITY PROTEIN: protein APCDD1-like [K25812]
  APCDD1 (104080406): protein APCDD1 [K25812]
  CSNK1E (104077322): casein kinase I isoform epsilon [K08960; EC 2.7.11.1]
  CCDC88C (104073689): protein Daple [K25811]
  104077927: segment polarity protein dishevelled homolog DVL-3 [K02353]
  104080217: casein kinase II subunit alpha [K03097; EC 2.7.11.1]
  CSNK2A2 (104083257): casein kinase II subunit alpha' [K03097; EC 2.7.11.1]
  NKD1 (104074329): protein naked cuticle homolog 1 [K03213]
  SENP2 (104075816): sentrin-specific protease 2 [K03345; EC 3.4.22.68]
  CTNNB1 (104083750): catenin beta-1 [K02105]
  AXIN1 (104077355): axin-1 [K02157]
  APC (104077190): adenomatous polyposis coli protein [K02085]
  CSNK1A1 (104081101): casein kinase I isoform alpha isoform X1 [K08957; EC 2.7.11.1]
  TCF7L2 (104083847): transcription factor 7-like 2 [K04491]
  104083813: LOW QUALITY PROTEIN: lymphoid enhancer-binding factor 1-like [K04492]
  CTNNBIP1 (104072079): beta-catenin-interacting protein 1 [K04493]
  CBY1 (104069069): protein chibby homolog 1 [K23402]
  MCC (104080454): colorectal mutant cancer protein [K26734]
  SIRT1 (104070307): NAD-dependent protein deacetylase sirtuin-1 [K11411; EC 2.3.1.286]
  104070359: C-terminal-binding protein 2-like [K04496; EC 1.1.1.428]
  CTBP1 (104073852): C-terminal-binding protein 1 isoform X1 [K04496; EC 1.1.1.428]
  CTBP2 (104081017): C-terminal-binding protein 2 [K04496; EC 1.1.1.428]
  104070425: transducin-like enhancer protein 1 [K04497]
  TLE4 (104077398): transducin-like enhancer protein 4 [K04497]
  104082476: transducin-like enhancer protein 2 [K04497]
  104077708: LOW QUALITY PROTEIN: histone acetyltransferase p300-like [K04498; EC 2.3.1.48]
  CREBBP (104079701): CREB-binding protein [K04498; EC 2.3.1.48]
  RUVBL1 (104070277): ruvB-like 1 [K04499; EC 5.6.2.4]
  SMAD4 (104080776): mothers against decapentaplegic homolog 4 [K04501]
  104075123: mothers against decapentaplegic homolog 3 isoform X1 [K23605]
  NLK (104079918): serine/threonine-protein kinase NLK [K04468; EC 2.7.11.24]
  JUN (104072374): transcription factor AP-1 [K04448]
  CCND1 (104077968): G1/S-specific cyclin-D1 [K04503]
  CCND3 (104077578): G1/S-specific cyclin-D3 [K10152]
  CCN4 (104082853): WNT1-inducible-signaling pathway protein 1 [K22471]
  PPARD (104072324): peroxisome proliferator-activated receptor delta isoform X1 [K04504]
  MMP7 (104073681): matrilysin [K01397; EC 3.4.24.23]
  PSEN1 (104076841): presenilin-1 isoform X1 [K04505; EC 3.4.23.-]
  104071103: cAMP-dependent protein kinase catalytic subunit beta [K04345; EC 2.7.11.11]
  SIAH1 (104072359): E3 ubiquitin-protein ligase SIAH1 [K04506; EC 2.3.2.27]
  CACYBP (104083999): calcyclin-binding protein [K04507]
  SKP1 (104071429): S-phase kinase-associated protein 1 [K03094]
  104070177: F-box-like/WD repeat-containing protein TBL1X [K04508]
  TBL1XR1 (104080075): F-box-like/WD repeat-containing protein TBL1XR1 [K04508]
  104069585: F-box/WD repeat-containing protein 11 [K03362]
  104074872: F-box/WD repeat-containing protein 1A [K03362]
  CUL1 (104083690): cullin-1 [K03347]
  RBX1 (104079903): E3 ubiquitin-protein ligase RBX1 [K03868; EC 2.3.2.32]
  104081031: LOW QUALITY PROTEIN: cadherin EGF LAG seven-pass G-type receptor 1-like [K04600]
  104078551: LOW QUALITY PROTEIN: cadherin EGF LAG seven-pass G-type receptor 3-like [K04602]
  VANGL1 (104083583): vang-like protein 1 [K04510]
  104080830: LOW QUALITY PROTEIN: prickle-like protein 2 [K04511]
  PRICKLE1 (104082445): prickle-like protein 1 [K04511]
  INVS (104083383): inversin [K19626]
  104074150: ankyrin repeat domain-containing protein 6-like [K21435]
  ANKRD6 (104081612): ankyrin repeat domain-containing protein 6 [K21435]
  DAAM2 (104073152): disheveled-associated activator of morphogenesis 2 [K04512]
  RHOA (104080538): transforming protein RhoA [K04513]
  ROCK2 (104084359): rho-associated protein kinase 2 [K17388; EC 2.7.11.39]
  RAC1 (104071456): ras-related C3 botulinum toxin substrate 1 [K04392]
  104080594: ras-related C3 botulinum toxin substrate 2 [K07860]
  RAC3 (104084298): ras-related C3 botulinum toxin substrate 3 [K07861]
  MAPK8 (104075665): mitogen-activated protein kinase 8 [K04440; EC 2.7.11.24]
  MAPK9 (104080968): mitogen-activated protein kinase 9 isoform X1 [K04440; EC 2.7.11.24]
  104079723: tyrosine-protein kinase transmembrane receptor ROR1 [K05122; EC 2.7.10.1]
  ROR2 (104077372): tyrosine-protein kinase transmembrane receptor ROR2 [K05123; EC 2.7.10.1]
  RYK (104080221): tyrosine-protein kinase RYK [K05128; EC 2.7.10.1]
  PLCB1 (104076458): 1-phosphatidylinositol 4,5-bisphosphate phosphodiesterase beta-1 [K05858; EC 3.1.4.11]
  PLCB2 (104082028): 1-phosphatidylinositol 4,5-bisphosphate phosphodiesterase beta-2 [K05858; EC 3.1.4.11]
  PLCB4 (104083314): 1-phosphatidylinositol 4,5-bisphosphate phosphodiesterase beta-4 isoform X1 [K05858; EC 3.1.4.11]
  CAMK2D (104074493): calcium/calmodulin-dependent protein kinase type II subunit delta [K04515; EC 2.7.11.17]
  104078326: calcium/calmodulin-dependent protein kinase type II subunit alpha [K04515; EC 2.7.11.17]
  104083485: calcium/calmodulin-dependent protein kinase type II subunit gamma-like [K04515; EC 2.7.11.17]
  PPP3CB (104071192): serine/threonine-protein phosphatase 2B catalytic subunit beta isoform isoform X1 [K04348; EC 3.1.3.16]
  PPP3CC (104079164): serine/threonine-protein phosphatase 2B catalytic subunit gamma isoform [K04348; EC 3.1.3.16]
  PPP3R1 (104071311): calcineurin subunit B type 1 [K06268]
  104075855: protein kinase C alpha type [K02677; EC 2.7.11.13]
  NFATC1 (104070506): nuclear factor of activated T-cells, cytoplasmic 1 [K04446]
  104074447: LOW QUALITY PROTEIN: nuclear factor of activated T-cells, cytoplasmic 1-like [K04446]
  NFATC3 (104079345): nuclear factor of activated T-cells, cytoplasmic 3 [K17333]
